Pyridoxal 5'-phosphate salvage in Cyanobacterium aponinum PCC 10605

Class: Cofactor metabolism. Proteins placed by automatic annotation (unreviewed entries).

Sub-pathway: pyridoxal 5'-phosphate from pyridoxine 5'-phosphate
Step 1 of 1: pyridoxal 5'-phosphate synthase (EC 1.4.3.5). Genes: pdxH (Cyan10605_0290, K9Z220), pdxH (Cyan10605_2097, K9Z4U9)
  pyridoxine 5'-phosphate + O2 = pyridoxal 5'-phosphate + H2O2 [RHEA:15149]
  pyridoxamine 5'-phosphate + O2 + H2O = pyridoxal 5'-phosphate + H2O2 + NH4(+) [RHEA:15817]
